Sphfalx0001s0101 targets
Sphagnum fallax, PlantRegMap

Method: promoter scan with the factor's binding motif, no further support

Genes with the motif in their promoter (423):
Sphfalx0000s0004, Sphfalx0000s0092, Sphfalx0000s0117, Sphfalx0000s0176, Sphfalx0000s0241, Sphfalx0000s0286, Sphfalx0000s0511, Sphfalx0000s0512, Sphfalx0000s0602, Sphfalx0000s0650, Sphfalx0000s0651, Sphfalx0000s0671, Sphfalx0000s0698, Sphfalx0000s0739, Sphfalx0000s0757, Sphfalx0000s0780, Sphfalx0001s0012, Sphfalx0001s0020, Sphfalx0001s0191, Sphfalx0001s0267, Sphfalx0001s0300, Sphfalx0001s0315, Sphfalx0001s0336, Sphfalx0001s0338, Sphfalx0001s0351,
Sphfalx0001s0392, Sphfalx0001s0429, Sphfalx0002s0013, Sphfalx0002s0032, Sphfalx0002s0046, Sphfalx0002s0056, Sphfalx0002s0183, Sphfalx0002s0272, Sphfalx0002s0385, Sphfalx0003s0072, Sphfalx0003s0128, Sphfalx0003s0148, Sphfalx0003s0173, Sphfalx0003s0265, Sphfalx0003s0305, Sphfalx0003s0348, Sphfalx0004s0090, Sphfalx0004s0143, Sphfalx0004s0179, Sphfalx0004s0260, Sphfalx0004s0369, Sphfalx0005s0037, Sphfalx0005s0184, Sphfalx0005s0216, Sphfalx0005s0221,
Sphfalx0005s0234, Sphfalx0005s0238, Sphfalx0006s0040, Sphfalx0006s0051, Sphfalx0006s0077, Sphfalx0006s0194, Sphfalx0006s0235, Sphfalx0006s0307, Sphfalx0006s0326, Sphfalx0006s0328, Sphfalx0006s0360, Sphfalx0006s0397, Sphfalx0007s0108, Sphfalx0007s0191, Sphfalx0007s0298, Sphfalx0008s0013, Sphfalx0008s0025, Sphfalx0008s0068, Sphfalx0008s0143, Sphfalx0008s0155, Sphfalx0008s0247, Sphfalx0009s0077, Sphfalx0009s0126, Sphfalx0009s0131, Sphfalx0009s0132,
Sphfalx0009s0186, Sphfalx0009s0250, Sphfalx0010s0035, Sphfalx0010s0040, Sphfalx0010s0067, Sphfalx0010s0238, Sphfalx0010s0278, Sphfalx0011s0026, Sphfalx0011s0077, Sphfalx0011s0115, Sphfalx0011s0145, Sphfalx0011s0215, Sphfalx0011s0249, Sphfalx0012s0028, Sphfalx0012s0053, Sphfalx0012s0084, Sphfalx0012s0251, Sphfalx0012s0252, Sphfalx0013s0007, Sphfalx0013s0167, Sphfalx0013s0216, Sphfalx0013s0246, Sphfalx0014s0125, Sphfalx0014s0132, Sphfalx0014s0144,
Sphfalx0015s0034, Sphfalx0015s0036, Sphfalx0015s0156, Sphfalx0015s0183, Sphfalx0015s0209, Sphfalx0016s0122, Sphfalx0016s0256, Sphfalx0017s0029, Sphfalx0018s0020, Sphfalx0018s0190, Sphfalx0019s0036, Sphfalx0019s0072, Sphfalx0019s0085, Sphfalx0019s0105, Sphfalx0019s0108, Sphfalx0019s0140, Sphfalx0019s0147, Sphfalx0019s0148, Sphfalx0021s0052, Sphfalx0021s0062, Sphfalx0021s0122, Sphfalx0021s0128, Sphfalx0021s0129, Sphfalx0022s0008, Sphfalx0022s0030,
Sphfalx0022s0177, Sphfalx0023s0006, Sphfalx0023s0007, Sphfalx0023s0070, Sphfalx0023s0099, Sphfalx0023s0136, Sphfalx0024s0120, Sphfalx0024s0121, Sphfalx0025s0011, Sphfalx0025s0087, Sphfalx0025s0211, Sphfalx0026s0110, Sphfalx0026s0176, Sphfalx0027s0056, Sphfalx0027s0132, Sphfalx0027s0138, Sphfalx0027s0142, Sphfalx0027s0208, Sphfalx0028s0054, Sphfalx0028s0096, Sphfalx0028s0097, Sphfalx0029s0008, Sphfalx0029s0043, Sphfalx0029s0106, Sphfalx0029s0107,
Sphfalx0030s0003, Sphfalx0030s0155, Sphfalx0030s0161, Sphfalx0030s0170, Sphfalx0031s0083, Sphfalx0031s0084, Sphfalx0032s0047, Sphfalx0032s0104, Sphfalx0033s0029, Sphfalx0033s0032, Sphfalx0033s0054, Sphfalx0033s0191, Sphfalx0034s0159, Sphfalx0035s0007, Sphfalx0035s0010, Sphfalx0035s0011, Sphfalx0035s0074, Sphfalx0035s0103, Sphfalx0035s0131, Sphfalx0036s0029, Sphfalx0036s0066, Sphfalx0036s0103, Sphfalx0037s0004, Sphfalx0037s0023, Sphfalx0037s0058,
Sphfalx0037s0127, Sphfalx0037s0128, Sphfalx0037s0140, Sphfalx0039s0012, Sphfalx0039s0112, Sphfalx0039s0137, Sphfalx0040s0087, Sphfalx0040s0124, Sphfalx0041s0060, Sphfalx0041s0100, Sphfalx0042s0073, Sphfalx0042s0145, Sphfalx0043s0063, Sphfalx0043s0129, Sphfalx0044s0016, Sphfalx0044s0096, Sphfalx0045s0046, Sphfalx0045s0112, Sphfalx0047s0025, Sphfalx0047s0141, Sphfalx0048s0017, Sphfalx0048s0081, Sphfalx0048s0094, Sphfalx0048s0118, Sphfalx0052s0011,
Sphfalx0052s0039, Sphfalx0052s0060, Sphfalx0052s0108, Sphfalx0053s0090, Sphfalx0053s0100, Sphfalx0053s0129, Sphfalx0054s0023, Sphfalx0054s0032, Sphfalx0056s0044, Sphfalx0056s0105, Sphfalx0056s0106, Sphfalx0057s0003, Sphfalx0057s0040, Sphfalx0058s0029, Sphfalx0058s0059, Sphfalx0058s0088, Sphfalx0059s0021, Sphfalx0060s0016, Sphfalx0062s0030, Sphfalx0062s0054, Sphfalx0062s0060, Sphfalx0062s0084, Sphfalx0062s0108, Sphfalx0063s0040, Sphfalx0063s0073,
Sphfalx0063s0082, Sphfalx0064s0015, Sphfalx0065s0034, Sphfalx0065s0089, Sphfalx0065s0105, Sphfalx0067s0029, Sphfalx0067s0038, Sphfalx0067s0039, Sphfalx0069s0024, Sphfalx0069s0083, Sphfalx0070s0101, Sphfalx0072s0025, Sphfalx0074s0020, Sphfalx0075s0015, Sphfalx0075s0055, Sphfalx0076s0070, Sphfalx0077s0034, Sphfalx0077s0075, Sphfalx0077s0076, Sphfalx0078s0095, Sphfalx0079s0039, Sphfalx0079s0079, Sphfalx0079s0090, Sphfalx0079s0091, Sphfalx0080s0015,
Sphfalx0080s0037, Sphfalx0081s0006, Sphfalx0081s0096, Sphfalx0081s0106, Sphfalx0082s0011, Sphfalx0082s0013, Sphfalx0082s0030, Sphfalx0082s0096, Sphfalx0085s0035, Sphfalx0085s0078, Sphfalx0087s0013, Sphfalx0087s0018, Sphfalx0089s0047, Sphfalx0090s0041, Sphfalx0090s0051, Sphfalx0091s0072, Sphfalx0091s0094, Sphfalx0092s0034, Sphfalx0093s0064, Sphfalx0094s0054, Sphfalx0095s0013, Sphfalx0095s0052, Sphfalx0097s0072, Sphfalx0097s0079, Sphfalx0100s0007,
Sphfalx0100s0010, Sphfalx0100s0041, Sphfalx0101s0002, Sphfalx0101s0016, Sphfalx0101s0050, Sphfalx0102s0015, Sphfalx0102s0037, Sphfalx0102s0067, Sphfalx0103s0039, Sphfalx0104s0010, Sphfalx0104s0016, Sphfalx0107s0021, Sphfalx0108s0066, Sphfalx0108s0081, Sphfalx0109s0065, Sphfalx0110s0014, Sphfalx0110s0028, Sphfalx0111s0033, Sphfalx0112s0007, Sphfalx0112s0018, Sphfalx0112s0030, Sphfalx0113s0010, Sphfalx0113s0072, Sphfalx0113s0077, Sphfalx0115s0046,
Sphfalx0118s0013, Sphfalx0118s0014, Sphfalx0118s0019, Sphfalx0119s0040, Sphfalx0119s0069, Sphfalx0122s0026, Sphfalx0123s0004, Sphfalx0123s0057, Sphfalx0124s0037, Sphfalx0124s0040, Sphfalx0124s0044, Sphfalx0124s0047, Sphfalx0125s0003, Sphfalx0125s0005, Sphfalx0130s0008, Sphfalx0130s0028, Sphfalx0130s0049, Sphfalx0132s0047, Sphfalx0134s0054, Sphfalx0135s0054, Sphfalx0137s0010, Sphfalx0137s0047, Sphfalx0138s0024, Sphfalx0142s0019, Sphfalx0142s0030,
Sphfalx0142s0047, Sphfalx0143s0006, Sphfalx0143s0047, Sphfalx0144s0022, Sphfalx0148s0011, Sphfalx0148s0013, Sphfalx0149s0005, Sphfalx0149s0014, Sphfalx0149s0063, Sphfalx0150s0007, Sphfalx0151s0005, Sphfalx0151s0040, Sphfalx0152s0018, Sphfalx0154s0037, Sphfalx0156s0031, Sphfalx0157s0011, Sphfalx0158s0026, Sphfalx0159s0023, Sphfalx0161s0022, Sphfalx0161s0023, Sphfalx0161s0024, Sphfalx0162s0044, Sphfalx0165s0018, Sphfalx0167s0020, Sphfalx0168s0006,
Sphfalx0168s0017, Sphfalx0168s0018, Sphfalx0170s0015, Sphfalx0173s0011, Sphfalx0175s0035, Sphfalx0185s0018, Sphfalx0185s0021, Sphfalx0185s0023, Sphfalx0185s0035, Sphfalx0191s0008, Sphfalx0192s0039, Sphfalx0194s0026, Sphfalx0195s0025, Sphfalx0197s0008, Sphfalx0198s0008, Sphfalx0198s0014, Sphfalx0198s0028, Sphfalx0199s0006, Sphfalx0200s0011, Sphfalx0200s0016, Sphfalx0200s0017, Sphfalx0201s0026, Sphfalx0202s0032, Sphfalx0204s0004, Sphfalx0206s0024,
Sphfalx0209s0032, Sphfalx0214s0010, Sphfalx0214s0012, Sphfalx0214s0021, Sphfalx0215s0027, Sphfalx0215s0038, Sphfalx0217s0001, Sphfalx0219s0011, Sphfalx0224s0023, Sphfalx0226s0033, Sphfalx0230s0020, Sphfalx0231s0027, Sphfalx0231s0029, Sphfalx0233s0015, Sphfalx0234s0025, Sphfalx0240s0006, Sphfalx0244s0010, Sphfalx0246s0012, Sphfalx0247s0013, Sphfalx0256s0004, Sphfalx0260s0002, Sphfalx0267s0009, Sphfalx0270s0003, Sphfalx0274s0011, Sphfalx0277s0004,
Sphfalx0281s0023, Sphfalx0284s0001, Sphfalx0286s0005, Sphfalx0289s0021, Sphfalx0290s0003, Sphfalx0295s0011, Sphfalx0298s0008, Sphfalx0300s0015, Sphfalx0305s0007, Sphfalx0306s0010, Sphfalx0309s0010, Sphfalx0310s0010, Sphfalx0314s0012, Sphfalx0318s0005, Sphfalx0320s0001, Sphfalx0323s0004, Sphfalx0326s0006, Sphfalx0327s0013, Sphfalx0346s0001, Sphfalx0348s0008, Sphfalx0377s0008, Sphfalx0395s0006, Sphfalx0481s0001
